Nucleotide metabolism > pyrimidines > de novo biosynthesis > dihydroorotase
Coffea canephora, MapMan bin assignment (PLAZA 5.0)

Identifier: 6.2.1.3
Parent bin: Nucleotide metabolism > pyrimidines > de novo biosynthesis

Genes assigned to this bin (1):
- Cc06_g20460
